Solute transport > carrier-mediated transport > MFS superfamily > N-acetylglucosamine transporter (NGT)
Trochodendron aralioides, MapMan bin assignment (PLAZA 5.0)

Identifier: 24.2.2.11
Parent bin: Solute transport > carrier-mediated transport > MFS superfamily

Genes assigned to this bin (3):
- TAR629G1812
- TAR629G3485
- TAR375G1015
